# ARG2
Organism: Homo sapiens
Modification: phosphorylation
Evidence: text mining, prediction, high-throughput screens or automatic expansion of pathway diagrams; not curated as such by hand; the effect may be indirect
Protein name: Arginase-2, mitochondrial

Proteins and sites reported downstream:
NOS3: Ser114 [REACH; PMID 32046324]; Thr495 [REACH; PMID 32046324]; Ser1177 [REACH; PMID 32046324]